CD39 signalling
Organism: Danio rerio
Source: CellChatDB

Ligand -> receptor pairs (+ joins subunits):
1. entpd1 -> adora1a (cell-cell contact; PMID 21677139)
2. entpd1 -> adora1b (cell-cell contact; PMID 21677139)
3. entpd1 -> adora2aa (cell-cell contact; PMID 21677139)
4. entpd1 -> adora2b (cell-cell contact; PMID 21677139)

Ligand-side genes: entpd1
Receptor genes: adora1a; adora1b; adora2aa; adora2b